# O-Antigen nucleotide sugar biosynthesis - Bordetella holmesii ATCC 51541
KEGG pathway bho00541
Organism: Bordetella holmesii ATCC 51541 (Prokaryotes > Bacteria > Betaproteobacteria > Bordetella)
Projected from a reference pathway through KEGG orthologs, so not all of it need apply to this organism.
Class: Metabolism > Glycan biosynthesis and metabolism

UDP-ManNAc3NAcA biosynthesis, UDP-GlcNAc => UDP-ManNAc3NAcA (module M01035, complete in this genome)
(1) UDP-N-acetyl-alpha-D-glucosamine => UDP-N-acetyl-2-amino-2-deoxy-D-glucuronate. UDP-N-acetyl-alpha-D-glucosamine + 2 NAD+ + H2O <=> UDP-N-acetyl-2-amino-2-deoxy-D-glucuronate + 2 NADH + 2 H+ (R00421, EC 1.1.1.136). Catalysed by UDP-N-acetyl-D-glucosamine/UDP-N-acetyl-D-galactosamine dehydrogenase: D560_0481, D560_3624.
(2) UDP-N-acetyl-2-amino-2-deoxy-D-glucuronate => UDP-2-acetamido-2-deoxy-alpha-D-ribo-hex-3-uluronate. UDP-N-acetyl-2-amino-2-deoxy-D-glucuronate + NAD+ <=> UDP-2-acetamido-2-deoxy-alpha-D-ribo-hex-3-uluronate + NADH + H+ (R10140, EC 1.1.1.335). Catalysed by UDP-N-acetyl-2-amino-2-deoxyglucuronate dehydrogenase: D560_1328.
(3) UDP-2-acetamido-2-deoxy-alpha-D-ribo-hex-3-uluronate => UDP-2-acetamido-3-amino-2,3-dideoxy-alpha-D-glucuronate. UDP-2-acetamido-2-deoxy-alpha-D-ribo-hex-3-uluronate + L-Glutamate <=> UDP-2-acetamido-3-amino-2,3-dideoxy-alpha-D-glucuronate + 2-Oxoglutarate (R10141, EC 2.6.1.98). Catalysed by UDP-2-acetamido-2-deoxy-ribo-hexuluronate aminotransferase: wbpE (D560_1330).
(4) UDP-2-acetamido-3-amino-2,3-dideoxy-alpha-D-glucuronate => UDP-2,3-diacetamido-2,3-dideoxy-alpha-D-glucuronate. Acetyl-CoA + UDP-2-acetamido-3-amino-2,3-dideoxy-alpha-D-glucuronate <=> CoA + UDP-2,3-diacetamido-2,3-dideoxy-alpha-D-glucuronate (R10100, EC 2.3.1.201). Catalysed by UDP-2-acetamido-3-amino-2,3-dideoxy-glucuronate N-acetyltransferase: wlbB (D560_1329).
(5) UDP-2,3-diacetamido-2,3-dideoxy-alpha-D-glucuronate <=> UDP-2,3-diacetamido-2,3-dideoxy-alpha-D-mannuronate (R09600, EC 5.1.3.23). Catalysed by UDP-GlcNAc3NAcA epimerase: D560_1331.

dTDP-L-Rha biosynthesis, Glc-1P => dTDP-L-Rha (module M00793, complete in this genome)
(1) D-Glucose 1-phosphate => dTDP-glucose. dTTP + D-Glucose 1-phosphate <=> Diphosphate + dTDP-glucose (R02328, EC 2.7.7.24). Catalysed by glucose-1-phosphate thymidylyltransferase: rfbA (D560_1298).
(2) dTDP-glucose => dTDP-4-oxo-6-deoxy-D-glucose. dTDP-glucose <=> dTDP-4-oxo-6-deoxy-D-glucose + H2O (R06513, EC 4.2.1.46). Catalysed by dTDP-glucose 4,6-dehydratase: rfbB (D560_1300).
(3) dTDP-4-oxo-6-deoxy-D-glucose <=> dTDP-4-dehydro-beta-L-rhamnose (R06514, EC 5.1.3.13). Catalysed by dTDP-4-dehydrorhamnose 3,5-epimerase: rfbC (D560_1297).
(4) dTDP-4-dehydro-beta-L-rhamnose => dTDP-L-rhamnose. dTDP-L-rhamnose + NADP+ <=> dTDP-4-dehydro-beta-L-rhamnose + NADPH + H+ (R02777, EC 1.1.1.133). Catalysed by dTDP-4-dehydrorhamnose reductase: rfbD (D560_1299).

UDP-GalNAcA biosynthesis, UDP-GlcNAc => UDP-GalNAcA (module M01036, complete in this genome)
(1) UDP-N-acetyl-alpha-D-glucosamine => UDP-N-acetyl-2-amino-2-deoxy-D-glucuronate. Reaction R00421 (D560_0481, D560_3624), as in step 1 of module M01035.
(2) UDP-N-acetyl-2-amino-2-deoxy-D-glucuronate <=> UDP-N-acetyl-D-galactosaminuronic acid (R08706, EC 5.1.3.45). Catalysed by UDP-N-acetylglucosamine/UDP-N-acetyl-alpha-D-glucosaminouronate 4-epimerase: wbgU (D560_0480).
(3) From the substrate of step 1: UDP-N-acetyl-alpha-D-glucosamine <=> UDP-N-acetyl-D-galactosamine (R00418, EC 5.1.3.7). Catalysed by UDP-N-acetylglucosamine/UDP-N-acetyl-alpha-D-glucosaminouronate 4-epimerase: wbgU.
(4) UDP-N-acetyl-D-galactosamine => UDP-N-acetyl-D-galactosaminuronic acid. UDP-N-acetyl-D-galactosamine + 2 NAD+ + H2O <=> UDP-N-acetyl-D-galactosaminuronic acid + 2 NADH + 2 H+ (R06894, EC 1.1.1.-). Catalysed by UDP-N-acetyl-D-glucosamine/UDP-N-acetyl-D-galactosamine dehydrogenase: D560_0481, D560_3624.

Further reactions
* UDP-N-acetyl-alpha-D-glucosamine => UDP-2-acetamido-4-dehydro-2,6-dideoxyglucose. UDP-N-acetyl-alpha-D-glucosamine <=> UDP-2-acetamido-4-dehydro-2,6-dideoxyglucose + H2O (R10266, EC 4.2.1.135). Catalysed by UDP-N-acetylglucosamine 4,6-dehydratase: D560_1335.
* UDP-glucose => UDP-glucuronate. UDP-glucose + H2O + 2 NAD+ <=> UDP-glucuronate + 2 NADH + 2 H+ (R00286, EC 1.1.1.22). Catalysed by UDPglucose 6-dehydrogenase: D560_1625.
* CDP-4-dehydro-6-deoxy-D-glucose => CDP-4-dehydro-3,6-dideoxy-D-glucose. CDP-4-dehydro-3,6-dideoxy-D-glucose + NAD+ + H2O <=> CDP-4-dehydro-6-deoxy-D-glucose + NADH + H+ (R03391, EC 1.17.1.1). Catalysed by CDP-4-dehydro-6-deoxyglucose reductase, E3: D560_0719.
* CDP-4-dehydro-6-deoxy-D-glucose => CDP-4-dehydro-3,6-dideoxy-D-glucose. CDP-4-dehydro-3,6-dideoxy-D-glucose + NADP+ + H2O <=> CDP-4-dehydro-6-deoxy-D-glucose + NADPH + H+ (R03392, EC 1.17.1.1). Catalysed by CDP-4-dehydro-6-deoxyglucose reductase, E3: D560_0719.
* D-Glucose 1-phosphate <=> UDP-glucose. UTP + D-Glucose 1-phosphate <=> Diphosphate + UDP-glucose (R00289, EC 2.7.7.9). Catalysed by UTP--glucose-1-phosphate uridylyltransferase: galU (D560_0295).
* N-Acetyl-alpha-D-glucosamine 1-phosphate => UDP-N-acetyl-alpha-D-glucosamine. UTP + N-Acetyl-alpha-D-glucosamine 1-phosphate <=> Diphosphate + UDP-N-acetyl-alpha-D-glucosamine (R00416, EC 2.7.7.23). Catalysed by bifunctional UDP-N-acetylglucosamine pyrophosphorylase / glucosamine-1-phosphate N-acetyltransferase: glmU (D560_1621).

Modules complete in this genome
* CMP-KDO biosynthesis, ribulose-5P => CMP-KDO (M00063)
* dTDP-L-Rha biosynthesis, Glc-1P => dTDP-L-Rha (M00793)
* UDP-GalNAcA biosynthesis, UDP-GlcNAc => UDP-GalNAcA (M01036)
* UDP-ManNAc3NAcA biosynthesis, UDP-GlcNAc => UDP-ManNAc3NAcA (M01035)
